# Biotin metabolism - Sphingobium chlorophenolicum
KEGG pathway sch00780
Organism: Sphingobium chlorophenolicum (Prokaryotes > Bacteria > Alphaproteobacteria > Sphingobium)
The steps and any description are KEGG's general ones. This genome's genes are matched to them by orthology.
Class: Metabolism > Metabolism of cofactors and vitamins

[Biotin biosynthesis, pimeloyl-ACP/CoA => biotin (module M00123, complete in this genome)]
(1) Pimeloyl-[acyl-carrier protein] => 8-Amino-7-oxononanoate. Pimeloyl-[acyl-carrier protein] + L-Alanine <=> 8-Amino-7-oxononanoate + Acyl-carrier protein + CO2 (R10124, EC 2.3.1.47). Catalysed by 8-amino-7-oxononanoate synthase: Sphch_2388.
(2) New starting compound: Pimeloyl-CoA => 8-Amino-7-oxononanoate. Pimeloyl-CoA + L-Alanine <=> 8-Amino-7-oxononanoate + CoA + CO2 (R03210, EC 2.3.1.47). Catalysed by 8-amino-7-oxononanoate synthase: Sphch_2388.
(3) 8-Amino-7-oxononanoate => 7,8-Diaminononanoate. S-Adenosyl-L-methionine + 8-Amino-7-oxononanoate <=> S-Adenosyl-4-methylthio-2-oxobutanoate + 7,8-Diaminononanoate (R03231, EC 2.6.1.62). Catalysed by adenosylmethionine---8-amino-7-oxononanoate aminotransferase: Sphch_2392.
(4) 7,8-Diaminononanoate => Dethiobiotin. ATP + 7,8-Diaminononanoate + CO2 <=> ADP + Orthophosphate + Dethiobiotin (R03182, EC 6.3.3.3). Catalysed by dethiobiotin synthetase: Sphch_2389.
(5) Dethiobiotin => Biotin. Dethiobiotin + Sulfur donor + 2 S-Adenosyl-L-methionine + 2 e- + 2 H+ <=> Biotin + 2 L-Methionine + 2 5'-Deoxyadenosine (R01078, EC 2.8.1.6). Catalysed by biotin synthase: Sphch_0761.

[Pimeloyl-ACP biosynthesis, BioC-BioH pathway, malonyl-ACP => pimeloyl-ACP (module M00572, partly present)]
(1) Malonyl-[acyl-carrier protein] => Malonyl-[acp] methyl ester. S-Adenosyl-L-methionine + Malonyl-[acyl-carrier protein] <=> S-Adenosyl-L-homocysteine + Malonyl-[acp] methyl ester (R09543, EC 2.1.1.197). Catalysed by malonyl-CoA O-methyltransferase: Sphch_1313.
(2) Malonyl-[acp] methyl ester => 3-Ketoglutaryl-[acp] methyl ester. Malonyl-[acp] methyl ester + Malonyl-[acyl-carrier protein] <=> 3-Ketoglutaryl-[acp] methyl ester + CO2 + Acyl-carrier protein (R10115, EC 2.3.1.179). Catalysed by 3-oxoacyl-[acyl-carrier-protein] synthase II: Sphch_0324.
(3) 3-Ketoglutaryl-[acp] methyl ester => 3-Hydroxyglutaryl-[acp] methyl ester. 3-Ketoglutaryl-[acp] methyl ester + NADPH + H+ <=> 3-Hydroxyglutaryl-[acp] methyl ester + NADP+ (R10116, EC 1.1.1.100). Catalysed by 3-oxoacyl-[acyl-carrier protein] reductase: Sphch_0322, Sphch_0607, Sphch_3566, Sphch_3974.
(4) 3-Hydroxyglutaryl-[acp] methyl ester => Enoylglutaryl-[acp] methyl ester. 3-Hydroxyglutaryl-[acp] methyl ester <=> Enoylglutaryl-[acp] methyl ester + H2O (R10117, EC 4.2.1.59). Catalysed by 3-hydroxyacyl-[acyl-carrier-protein] dehydratase: Sphch_1328.
(5) Enoylglutaryl-[acp] methyl ester => Glutaryl-[acp] methyl ester. Enoylglutaryl-[acp] methyl ester + NADPH + H+ <=> Glutaryl-[acp] methyl ester + NADP+ (R10118, EC 1.3.1.10). Catalysed by enoyl-[acyl-carrier protein] reductase I: Sphch_1955.
(6) Glutaryl-[acp] methyl ester => 3-Ketopimeloyl-[acp] methyl ester. Glutaryl-[acp] methyl ester + Malonyl-[acyl-carrier protein] <=> 3-Ketopimeloyl-[acp] methyl ester + CO2 + Acyl-carrier protein (R10119, EC 2.3.1.179). Catalysed by 3-oxoacyl-[acyl-carrier-protein] synthase II: Sphch_0324.
(7) 3-Ketopimeloyl-[acp] methyl ester => 3-Hydroxypimeloyl-[acp] methyl ester. 3-Ketopimeloyl-[acp] methyl ester + NADPH + H+ <=> 3-Hydroxypimeloyl-[acp] methyl ester + NADP+ (R10120, EC 1.1.1.100). Catalysed by 3-oxoacyl-[acyl-carrier protein] reductase: Sphch_0322, Sphch_0607, Sphch_3566, Sphch_3974.
(8) 3-Hydroxypimeloyl-[acp] methyl ester => Enoylpimeloyl-[acp] methyl ester. 3-Hydroxypimeloyl-[acp] methyl ester <=> Enoylpimeloyl-[acp] methyl ester + H2O (R10121, EC 4.2.1.59). Catalysed by 3-hydroxyacyl-[acyl-carrier-protein] dehydratase: Sphch_1328.
(9) Enoylpimeloyl-[acp] methyl ester => Pimeloyl-[acyl-carrier protein] methyl ester. Enoylpimeloyl-[acp] methyl ester + NADPH + H+ <=> Pimeloyl-[acyl-carrier protein] methyl ester + NADP+ (R10122, EC 1.3.1.10). Catalysed by enoyl-[acyl-carrier protein] reductase I: Sphch_1955.
(10) Pimeloyl-[acyl-carrier protein] methyl ester => Pimeloyl-[acyl-carrier protein]. Reaction R09725. No gene is listed for this step.

[Further reactions]
8-Amino-7-(carboxyamino)nonanoate => Dethiobiotin. 8-Amino-7-(carboxyamino)nonanoate + ATP <=> Dethiobiotin + ADP + Orthophosphate (R12934, EC 6.3.3.3). Catalysed by dethiobiotin synthetase: Sphch_2389.
Biotin => Biotinyl-5'-AMP. ATP + Biotin <=> Diphosphate + Biotinyl-5'-AMP (R01074, EC 6.3.4.15). Catalysed by BirA family transcriptional regulator, biotin operon repressor / biotin---[acetyl-CoA-carboxylase] ligase: Sphch_1172.
Biotinyl-5'-AMP => Holo-[carboxylase]. Biotinyl-5'-AMP + Apo-[carboxylase] <=> AMP + Holo-[carboxylase] (R05145, EC 6.3.4.15). Catalysed by BirA family transcriptional regulator, biotin operon repressor / biotin---[acetyl-CoA-carboxylase] ligase: Sphch_1172.

[Modules complete in this genome]
Biotin biosynthesis, pimeloyl-ACP/CoA => biotin (M00123)
